EMBL GEMs Comamonas kerstersii 8943: Alternate Carbon Metabolism
Organism: Comamonas kerstersii 8943
49 reactions and 50 genes.
The model file names no subsystems; reactions are grouped by the subsystem or pathway that their identifiers have in BiGG, VMH, KEGG or MetaCyc, so a group may be only a fragment of its pathway.

1. 5-dehydro-D-gluconate reductase, EC 1.1.1.69
   5-Dehydro-D-gluconate + H+ + NADPH ⇌ D-Gluconate + NADP+  (cytosol)
   Genes: B5M06_RS12950

2. Arabinose-5-phosphate isomerase, EC 5.3.1.13
   D-Ribulose 5-phosphate ⇌ D-Arabinose 5-phosphate  (cytosol)
   Genes: B5M06_RS06185

3. N-acetylmuramate 6-phosphate hydrolase, EC 4.2.1.126
   N-acetylmuramate 6-phosphate + H2O → N-Acetyl-D-glucosamine 6-phosphate + D-Lactate  (cytosol)

4. Alcohol dehydrogenase (glycerol), EC 1.1.1.72
   D-Glyceraldehyde + H+ + NADH ⇌ Glycerol + NAD+  (cytosol)
   Genes: B5M06_RS12990 or B5M06_RS01225

5. Glycerol dehydrogenase, EC 1.1.1.6
   Glycerol + NAD+ → Dihydroxyacetone + H+ + NADH  (cytosol)
   Genes: B5M06_RS01485

6. Glycerol kinase, EC 2.7.1.30
   ATP + Glycerol → ADP + Glycerol 3-phosphate + H+  (cytosol)
   Genes: glpK

7. Glycerol-3-phosphate dehydrogenase (NADP), EC 1.1.1.94
   Glycerol 3-phosphate + NADP+ ⇌ Dihydroxyacetone phosphate + H+ + NADPH  (cytosol)
   Genes: B5M06_RS09155

8. Tagatose-bisphosphate aldolase, EC 4.1.2.40
   D-Tagatose 1,6-biphosphate ⇌ Dihydroxyacetone phosphate + Glyceraldehyde 3-phosphate  (cytosol)

9. Alcohol dehydrogenase (butanol), EC 1.1.1, 1.1.1.-
   NAD+ + Butanol ⇌ Butanal + H+ + NADH  (cytosol)
   Genes: B5M06_RS12990

10. Aldehyde dehydrogenase (acetaldehyde, NAD), EC 1.2.1.5
   Acetaldehyde + H2O + NAD+ → Acetate + 2 H+ + NADH  (cytosol)
   Genes: exaC

11. Aldehyde dehydrogenase (acetaldehyde, NADP), EC 1.2.1.5
   Acetaldehyde + H2O + NADP+ → Acetate + 2 H+ + NADPH  (cytosol)
   Genes: exaC

12. Aldehyde dehydrogenase (propanal, NADP)
   H2O + NADP+ + Propanal → 2 H+ + NADPH + Propionate (n-C3:0)  (cytosol)
   Genes: exaC

13. Acetate-CoA ligase (ADP-forming), EC 6.2.1.13
   ATP + CoA + Propionate (n-C3:0) → ADP + Phosphate + Propanoyl-CoA  (cytosol)
   Genes: WP_054067710.1

14. 2-methylcitrate synthase, EC 2.3.3.5
   H2O + Oxaloacetate + Propanoyl-CoA → 2-Methylcitrate + CoA + H+  (cytosol)
   Genes: prpC

15. 2-methylcitrate dehydratase, EC 4.2.1.79
   2-Methylcitrate → Cis-2-Methylaconitate + H2O  (cytosol)

16. 2-methylisocitrate dehydratase, EC 4.2.1.99
   Cis-2-Methylaconitate + H2O ⇌ Methylisocitrate  (cytosol)
   Genes: acnD or acnB

17. Methylisocitrate lyase, EC 4.1.3.30
   Methylisocitrate ⇌ Pyruvate + Succinate  (cytosol)
   Genes: B5M06_RS09990

18. Propanoyl-CoA: succinate CoA-transferase, EC 2.8.3.1
   Propanoyl-CoA + Succinate → Propionate (n-C3:0) + Succinyl-CoA  (cytosol)
   Genes: B5M06_RS05390

19. Propionate kinase, EC 2.7.2.15
   ADP + Propanoyl phosphate ⇌ ATP + Propionate (n-C3:0)  (cytosol)
   Genes: B5M06_RS07395

20. Methylmalonyl-CoA mutase
   Succinyl-CoA → (S)-Methylmalonyl-CoA  (cytosol)
   Genes: scpA

21. Methylmalonyl-CoA decarboxylase, EC 4.1.1.9
   H+ + (S)-Methylmalonyl-CoA → CO2 + Propanoyl-CoA  (cytosol)

22. Phosphate acetyltransferase, EC 2.3.1.8
   Phosphate + Propanoyl-CoA → CoA + Propanoyl phosphate  (cytosol)

23. Methylmalonyl-CoA epimerase, EC 5.1.99.1
   (R)-Methylmalonyl-CoA ⇌ (S)-Methylmalonyl-CoA  (cytosol)
   Genes: B5M06_RS14325

24. Methylmalonyl-CoA mutase, EC 5.4.99.2
   Succinyl-CoA → (R)-Methylmalonyl-CoA  (cytosol)
   Genes: B5M06_RS16680 or scpA

25. Allantoate amidohydrolase, EC 3.5.3.9
   Allantoate + 2 H+ + 2 H2O → CO2 + 2 Ammonium + (-)-Ureidoglycolate  (cytosol)
   Genes: uraD or B5M06_RS12545

26. L-fucose isomerase, EC 5.3.1.3
   D Arabinose ⇌ D-Ribulose  (cytosol)
   Genes: mutS

27. 3,5-cyclic-nucleotide phosphodiesterase
   H2O + Cyclic diguanosine monophosphate → H+ + 5-Phosphoguanylyl(3->5)guanosine  (cytosol)
   Genes: B5M06_RS00620 or B5M06_RS08570 or B5M06_RS06005 or B5M06_RS17650 or B5M06_RS16340 or ntrC or B5M06_RS10180 or WP_054066565.1 or WP_077344707.1

28. Cytidine hydrolase, EC 3.2.2.8
   Cytidine + H2O → Cytosine + D-Ribose  (cytosol)

29. Ribokinase, EC 2.7.1.15
   ATP + D-Ribose → ADP + H+ + Alpha-D-Ribose 5-phosphate  (cytosol)
   Genes: rbsK

30. 2,4-dihydroxyhept-2-ene-1,7-dioic acid aldolase, EC 4.1.2.52
   2,4-Dihydroxyhept-2-enedioate → Pyruvate + Succinic semialdehyde  (cytosol)

31. Formyl-CoA Transferase, EC 2.8.3.16
   Formyl-CoA + Oxalate ⇌ Formate + Oxalyl-CoA  (cytosol)
   Genes: B5M06_RS03065 or B5M06_RS10030

32. Glycerol-2-phosphate phosphatase, EC 3.1.3.19
   Glycerol 2-phosphate + H2O → Glycerol + Phosphate  (cytosol)
   Genes: B5M06_RS10855

33. Galactitol-1-phosphate dehydrogenase, EC 1.1.1.251, 1.1.1.
   Galactitol 1-phosphate + NAD+ ⇌ H+ + NADH + D-Tagatose 6-phosphate  (cytosol)

34. Phosphofructokinase, EC 2.7.1.56
   ATP + D-Tagatose 6-phosphate → ADP + H+ + D-Tagatose 1,6-biphosphate  (cytosol)
   Genes: B5M06_RS02080

35. Hydroxypyruvate isomerase, EC 5.3.1.22
   Hydroxypyruvate ⇌ 2-Hydroxy-3-oxopropanoate  (cytosol)
   Genes: otnI

36. Tartronate semialdehyde reductase, EC 1.1.1.60
   2-Hydroxy-3-oxopropanoate + H+ + NADH ⇌ (R)-Glycerate + NAD+  (cytosol)
   Genes: WP_054067562.1

37. Hydroxypyruvate reductase (NADH), EC 1.1.1.81
   H+ + Hydroxypyruvate + NADH → (R)-Glycerate + NAD+  (cytosol)
   Genes: B5M06_RS01520 or B5M06_RS04035 or B5M06_RS11830

38. Hydroxypyruvate reductase (NADPH), EC 1.1.1.81
   H+ + Hydroxypyruvate + NADPH → (R)-Glycerate + NADP+  (cytosol)
   Genes: B5M06_RS04035 or B5M06_RS11830

39. Lactaldehyde dehydrogenase, EC 1.2.1.22
   H2O + L-Lactaldehyde + NAD+ → 2 H+ + L-Lactate + NADH  (cytosol)
   Genes: B5M06_RS01225 or exaC

40. Malate decarboxylating oxidoreductase (decarboxylating), EC 1.1.1.83
   D-Malate + NAD+ → CO2 + NADH + Pyruvate  (cytosol)
   Genes: B5M06_RS10610

41. Phosphoglycolate phosphatase, EC 3.1.3.18
   2-Phosphoglycolate + H2O → Glycolate + Phosphate  (cytosol)
   Genes: B5M06_RS00580 or B5M06_RS06805 or B5M06_RS07605

42. Glycolate oxidase
   Glycolate + Ubiquinone-8 → Glyoxylate + Ubiquinol-8  (cytosol)
   Genes: (B5M06_RS07240 and glcE) or (B5M06_RS07240 and glcF and glcE)

43. Glycolate oxidase
   Glycolate + Menaquinone 8 → Glyoxylate + Menaquinol 8  (cytosol)
   Genes: (B5M06_RS07240 and glcE) or (B5M06_RS07240 and glcF and glcE)

44. Glycolate oxidase
   2-Demethylmenaquinone 8 + Glycolate → 2-Demethylmenaquinol 8 + Glyoxylate  (cytosol)
   Genes: (B5M06_RS07240 and glcE) or (B5M06_RS07240 and glcF and glcE)

45. Phosphoglucomutase, EC 5.4.2.5
   D-Glucose 1-phosphate ⇌ D-Glucose 6-phosphate  (cytosol)
   Genes: B5M06_RS00580 or B5M06_RS07605

46. Phosphomannomutase, EC 5.4.2.8
   D-Mannose 1-phosphate ⇌ D-Mannose 6-phosphate  (cytosol)
   Genes: B5M06_RS12490

47. Taurine dioxygenase, EC 1.14.11.17
   2-Oxoglutarate + O2 + Taurine → Aminoacetaldehyde + CO2 + H+ + Sulfite + Succinate  (cytosol)
   Genes: B5M06_RS07215

48. UDPglucose 4-epimerase, EC 5.1.3.2
   UDPglucose ⇌ UDPgalactose  (cytosol)
   Genes: galE

49. 3-methyl-2-oxopentanoate dehydrogenase (ferredoxin)
   (S)-3-Methyl-2-oxopentanoate + CoA + Ferredoxin (oxidized form 4:2) ⇌ CO2 + H+ + 2-Methylbutanoyl-CoA + Ferredoxin (reduced form 4:2)  (cytosol)

Genes: B5M06_RS12950, B5M06_RS06185, WP_054067710.1, B5M06_RS12990, B5M06_RS01225, exaC, uraD, B5M06_RS12545, mutS, B5M06_RS00620, B5M06_RS08570, B5M06_RS06005, B5M06_RS17650, B5M06_RS16340, ntrC, B5M06_RS10180, WP_054066565.1, WP_077344707.1, B5M06_RS03065, B5M06_RS10030, B5M06_RS10855, B5M06_RS09155, B5M06_RS01485, B5M06_RS07240, glcE, glcF, glpK, otnI, B5M06_RS01520, B5M06_RS04035, B5M06_RS11830, B5M06_RS10610, B5M06_RS09990, prpC, acnD, acnB, B5M06_RS14325, scpA, B5M06_RS16680, B5M06_RS02080, B5M06_RS00580, B5M06_RS06805, B5M06_RS07605, B5M06_RS12490, B5M06_RS07395, B5M06_RS05390, rbsK, B5M06_RS07215, WP_054067562.1, galE